MapMan bin: Protein biosynthesis > ribosome biogenesis > small ribosomal subunit (SSU) > SSU processome > pre-40S ribosomal subunit nuclear export > export factor (Dim2)
Species: Triticum dicoccoides
Database: MapMan bin assignment (PLAZA 5.0)
Identifier: 17.1.3.2.2.2
Parent bin: Protein biosynthesis > ribosome biogenesis > small ribosomal subunit (SSU) > SSU processome > pre-40S ribosomal subunit nuclear export

Genes assigned to this bin (2):
- LOC119267658 (RNA-binding protein pno1-like)
- LOC119275531 (RNA-binding protein pno1-like)
